Organism: Candidatus Thermokryptus mobilis. Proteins placed by automatic annotation (unreviewed entries).

Sub-pathway: 2-hydroxy-3-oxobutyl phosphate from D-ribulose 5-phosphate
Step 1 of 1: 3,4-dihydroxy-2-butanone-4-phosphate synthase (EC 4.1.99.12); GTP cyclohydrolase II (EC 3.5.4.25). Genes: ribBA (JGI1_00883, A0A0S4N1G8)
  D-ribulose 5-phosphate = (2S)-2-hydroxy-3-oxobutyl phosphate + formate + H(+) [RHEA:18457]
  GTP + 4 H2O = 2,5-diamino-6-hydroxy-4-(5-phosphoribosylamino)-pyrimidine + formate + 2 phosphate + 3 H(+) [RHEA:23704]

Sub-pathway: 5-amino-6-(D-ribitylamino)uracil from GTP
Step 2 of 4: diaminohydroxyphosphoribosylaminopyrimidine deaminase (EC 3.5.4.26); 5-amino-6-(5-phosphoribosylamino)uracil reductase (EC 1.1.1.193). Genes: JGI1_00964 (A0A0S4N179)
  2,5-diamino-6-hydroxy-4-(5-phosphoribosylamino)-pyrimidine + H2O + H(+) = 5-amino-6-(5-phospho-D-ribosylamino)uracil + NH4(+) [RHEA:21868]
  5-amino-6-(5-phospho-D-ribitylamino)uracil + NADP(+) = 5-amino-6-(5-phospho-D-ribosylamino)uracil + NADPH + H(+) [RHEA:17845]

Sub-pathway: riboflavin from 2-hydroxy-3-oxobutyl phosphate and 5-amino-6-(D-ribitylamino)uracil
Step 1 of 2: 6,7-dimethyl-8-ribityllumazine synthase (EC 2.5.1.78). Genes: ribH (JGI1_01339, A0A0S4N460)
  (2S)-2-hydroxy-3-oxobutyl phosphate + 5-amino-6-(D-ribitylamino)uracil = 6,7-dimethyl-8-(1-D-ribityl)lumazine + phosphate + 2 H2O + H(+) [RHEA:26152]

Pathway: riboflavin biosynthesis (cofactor biosynthesis) in Candidatus Thermokryptus mobilis.
